superoxide radicals degradation

Organism: Lactuca sativa
Source: LettuceCyc enzyme list, placed on PMN pathways by enzyme name (computationally predicted pathway/genome database)

Steps:
1. 2 superoxide + 2 H+ => hydrogen peroxide + dioxygen (EC 1.15.1.1; SUPEROX-DISMUT-RXN; location: periplasm (sensu Gram-negative Bacteria), cytosol)
   enzyme: superoxide dismutase, encoded by LSAT_1_V5_GN_2_125000, LSAT_1_V5_GN_2_52400, LSAT_1_V5_GN_6_16060, LSAT_1_V5_GN_9_50481, LSAT_1_V5_GN_6_43340, LSAT_1_V5_GN_1_9140, LSAT_1_V5_GN_3_39001, LSAT_1_V5_GN_3_34561, LSAT_1_V5_GN_3_110340, LSAT_1_V5_GN_3_61900, LSAT_1_V5_GN_1_73721, LSAT_1_V5_GN_1_73681, LSAT_1_V5_GN_8_13581, LSAT_1_V5_GN_8_10800, LSAT_1_V5_GN_8_10740, LSAT_1_V5_GN_8_11600, LSAT_1_V5_GN_2_58341, LSAT_1_V5_GN_2_119821
2. 2 hydrogen peroxide => 2 H2O + dioxygen (EC 1.11.1.6, 1.11.1.21; CATAL-RXN; location: periplasm (sensu Gram-negative Bacteria), cytosol)
   enzyme: catalase, encoded by LSAT_1_V5_GN_8_26460, LSAT_1_V5_GN_8_26440

Genes (20): LSAT_1_V5_GN_2_125000, LSAT_1_V5_GN_2_52400, LSAT_1_V5_GN_6_16060, LSAT_1_V5_GN_9_50481, LSAT_1_V5_GN_6_43340, LSAT_1_V5_GN_1_9140, LSAT_1_V5_GN_3_39001, LSAT_1_V5_GN_3_34561, LSAT_1_V5_GN_3_110340, LSAT_1_V5_GN_3_61900, LSAT_1_V5_GN_1_73721, LSAT_1_V5_GN_1_73681, LSAT_1_V5_GN_8_13581, LSAT_1_V5_GN_8_10800, LSAT_1_V5_GN_8_10740, LSAT_1_V5_GN_8_11600, LSAT_1_V5_GN_2_58341, LSAT_1_V5_GN_2_119821, LSAT_1_V5_GN_8_26460, LSAT_1_V5_GN_8_26440

Identifier: DETOX1-PWY
Synonyms: removal of superoxide radicals
Pathway class: Reactive Oxygen Species Degradation
Part of: reactive oxygen species degradation
Evidence in the reference record: experimental

Summary (from the reference record of this pathway):
General background: All organisms living in an aerobic environment are exposed to reactive oxygen species (ROS) that are formed through metabolic processes and various environmental stresses such as drought, air pollutants, UV light and high light intensities, chilling temperatures and external chemicals [PMID 11997379]. ROS such as superoxide- and hydroxyl radicals as well as hydrogen peroxide can cause significant damage to cell organelles accommodating vital metabolic processes such as photosynthesis and respiration. Plants have developed a defense system to face oxidative stress and scavenge oxidative radicals in form of enzymes that can detoxify ROS, such as superoxide dismutase (SOD) and catalase (CAT) (this pathway). Active oxygen species are produced during the beta-oxidation of fatty acids or as a result of photorespiration [PMID 8819328]. Arabidopsis thaliana, a member of the mustard family (oilseed plants) stores energy reserves preliminary as lipids that undergo β-oxidation during germination. As a result of that metabolic process H2O2 is produced which is detoxified by catalase. Superoxide radicals are by-products of any electron chain operating in plant cells which are disposed by superoxide dismutase. As a result ROS can be found in any compartment of the cell and plants have developed small gene families encoding for SOD and CAT that are operating in the various cell compartments [PMID 9765550] [PMID 9214587]. About the pathway: SOD's represent the first line of defense against ROS converting superoxide radicals to hydrogen peroxide and water. SOD's are differentiated with regard to their metal cofactor. There are iron-dependent, manganese-dependent and copper/zinc-dependent SOD's found in plants which differ not only by their metal cofactor but also by their subcellular location. FeSOD's are located in chloroplasts and are regarded as the most ancient SOD group. MnSOD's are found in the mitochondrion and the peroxisome and are structurally very similar to FeSOD's. The last group, the Cu-ZnSOD's operates in chloroplasts, the cytosol and even extracellular space. They are structurally very different from the other two SOD groups because of the different electrical properties of copper in comparison to iron or manganese that caused a major structural change of the protein [PMID 11997379]. To date seven SOD's have been identified Arabidopsis, three of them iron-dependent, three having copper as metal cofactor and one manganese-dependent SOD [PMID 1731963] [PMID 2263641] [PMID 9765550]. It has been demonstrated that a copper-chaperone (AtCCS, At1g12520) is crucial for the activation of all three Cu/Zn-dependent SOD's in Arabdiopsis. The SOD holoenzyme usually constitutes either a homodimer or a homotetramer. However, the exact composition of the SOD's in Arabidopsis is currently not known and remains to be verified (here displayed as polypeptides). Catalase is second in the defense line against active oxygen converting hydrogen peroxide into water and oxygen. Three genes encoding subunits of catalase and at least 6 catalase isoenzymes have been identified in Arabidopsis so far [PMID 12232134] [PMID 9214587] [PMID 8819328] [PMID 8668130]. Besides their implication in detoxifying ROS, catalase is thought to play a role in the signal transduction pathway in plants leading to the development of SAR (systemic aquired resistance) [PMID 7953568]. The functional protein of catalase is a tetramer but the question whether it exists as homo- or heterotetramer of the corresponding subunits remains to be investigated.
